AGORA2 Brachyspira aalborgi PC3517II: Tyrosine metabolism
Organism: Brachyspira aalborgi PC3517II
3 reactions and 4 genes.

reaction | equation | compartment | EC | gene rule | PMID
PPND: prephenate dehydrogenase | NAD+ + Prephenate → 3-(4-hydroxyphenyl)pyruvate + CO2 + NADH | cytosol | 1.3.1.12 | Brachyspira_aalborgi_PC3517II__.RAST.CDS.505 | -
TYRTA: Tyrosine Transaminase | 2-Oxoglutarate + L-tyrosine ⇌ 3-(4-hydroxyphenyl)pyruvate + L-glutamate | cytosol | 2.6.1.1, 2.6.1.5, 2.6.1.57, 2.6.1.9 | (Brachyspira_aalborgi_PC3517II__.RAST.CDS.2280 or Brachyspira_aalborgi_PC3517II__.RAST.CDS.1384) or (unknown gene and Brachyspira_aalborgi_PC3517II__.RAST.CDS.1894) | -
PPND2: PrephenateNADP+ oxidoreductase(decarboxylating) | NADP+ + Prephenate → 3-(4-hydroxyphenyl)pyruvate + CO2 + NADPH | cytosol | 1.3.1.13 | Brachyspira_aalborgi_PC3517II__.RAST.CDS.505 | -